Organism: Paenimyroides marinum. Proteins placed by automatic annotation (unreviewed entries).

Sub-pathway: (R)-pantoate from 3-methyl-2-oxobutanoate
Step 1 of 2: 3-methyl-2-oxobutanoate hydroxymethyltransferase (EC 2.1.2.11). Genes: panB (SAMN02927937_01162, A0A1H6KFB1)
  (6R)-5,10-methylene-5,6,7,8-tetrahydrofolate + 3-methyl-2-oxobutanoate + H2O = 2-dehydropantoate + (6S)-5,6,7,8-tetrahydrofolate [RHEA:11824]

Sub-pathway: beta-alanine from L-aspartate
Step 1 of 1: aspartate 1-decarboxylase (EC 4.1.1.11). Genes: panD (SAMN02927937_01908, A0A1H6LNY9)
  L-aspartate + H(+) = beta-alanine + CO2 [RHEA:19497]

Sub-pathway: (R)-pantothenate from (R)-pantoate and beta-alanine
Step 1 of 1: pantoate--beta-alanine ligase (AMP-forming) (EC 6.3.2.1). Genes: panC (SAMN02927937_01909, A0A1H6LH61)
  (R)-pantoate + beta-alanine + ATP = (R)-pantothenate + AMP + diphosphate + H(+) [RHEA:10912]

Pathway: (R)-pantothenate biosynthesis (cofactor biosynthesis) in Paenimyroides marinum.
